GMP biosynthesis in Polystyrenella longa

Class: Purine metabolism. Proteins placed by automatic annotation (unreviewed entries).

Sub-pathway: GMP from XMP (L-Gln route)
Step 1 of 1: GMP synthase (glutamine-hydrolyzing) (EC 6.3.5.2). Genes: guaA_1 (Pla110_31830, A0A518CQD9)
  XMP + L-glutamine + ATP + H2O = GMP + L-glutamate + AMP + diphosphate + 2 H(+) [RHEA:11680]
